A KEGG organism pathway
Organism: Pan troglodytes (chimpanzee) (Eukaryotes > Animals > Mammals > Primates)
Projected from a reference pathway through KEGG orthologs, so not all of it need apply to this organism.

Interactions and regulation (reference wiring, genes placed by orthology):
- Key: -> activation, -| inhibition, => induced expression, =| repressed expression, --- binding, -+- dissociation, ..> indirect effect, -/- lost interaction, ... state change.
- Retinoate/9-cis-Retinoic acid -/- the complex of RARB + RXRA/RXRB/RXRG
- the complex of RASSF1 + RASSF5 -/- STK4
- CDKN2A -/- the complex of CDK4/CDK6 + CCND1
- the complex of CDK4/CDK6 + CCND1 phosphorylates RB1
- KRAS -> RASSF1; PIK3CD group (PIK3CD, PIK3CA, PIK3CB, PIK3R2, PIK3R3, PIK3R1); BRAF/RAF1/ARAF
- RASSF1 --- RASSF5
- RASSF1 -/- CCND1
- PIK3CD group -> Phosphatidylinositol-3,4,5-trisphosphate
- Phosphatidylinositol-3,4,5-trisphosphate -> AKT3/AKT2/AKT1; PDPK1/112205915 [PDPK1]
- PDPK1/112205915 [PDPK1] -> AKT3/AKT2/AKT1 (phosphorylation)
- AKT3/AKT2/AKT1 -| BAD; CASP9; FOXO3 (phosphorylation)
- BRAF/RAF1/ARAF -> MAP2K1/MAP2K2/100611792 [MAP2K2] (phosphorylation)
- MAP2K1/MAP2K2/100611792 [MAP2K2] -> MAPK3/MAPK1 (phosphorylation)
- MAPK3/MAPK1 => CCND1
- E2F1/E2F2/E2F3 -+- RB1
- EGF -> EGFR; ERBB2
- ERBB2 -> GRB2; PIK3CD/PIK3CA/PIK3CB
- ERBB2 -> PLCG1/PLCG2 (phosphorylation)
- GRB2 -> SOS2/SOS1
- SOS2/SOS1 -> HRAS/KRAS/NRAS
- HRAS/KRAS/NRAS -> BRAF/RAF1/ARAF
- PLCG1/PLCG2 -> Calcium cation; Diacylglycerol
- Diacylglycerol -> PRKCB/PRKCA/PRKCG
- PRKCB/PRKCA/PRKCG -> BRAF/RAF1/ARAF
- Calcium cation -> PRKCB/PRKCA/PRKCG
- PIK3CD/PIK3CA/PIK3CB -> Phosphatidylinositol-3,4,5-trisphosphate
- EGFR -> GRB2; PIK3CD/PIK3CA/PIK3CB
- EGFR -> PLCG1/PLCG2 (phosphorylation)
- TGFA -> EGFR; ERBB2
- HGF -> MET
- MET -> GRB2; PIK3CD/PIK3CA/PIK3CB
- TP53 -/- CDKN1A; GADD45A/GADD45G/GADD45B; BAX; BAK1; DDB2; POLK
- EML4/ALK -> PIK3CD/PIK3CA/PIK3CB
- EML4/ALK -> HRAS/KRAS/NRAS (indirect effect)
- KIF5B group (KIF5B, KIF5A, KIF5C, RET) is linked to HRAS/KRAS/NRAS (relation type not given)

Genes:
- PIK3CD (457922): phosphatidylinositol 4,5-bisphosphate 3-kinase catalytic subunit delta isoform isoform X1 [K00922; EC 2.7.1.153]
- PIK3CA (460858): phosphatidylinositol 4,5-bisphosphate 3-kinase catalytic subunit alpha isoform [K00922; EC 2.7.1.153]
- PIK3CB (471079): phosphatidylinositol 4,5-bisphosphate 3-kinase catalytic subunit beta isoform isoform X1 [K00922; EC 2.7.1.153]
- PLCG1 (458253): 1-phosphatidylinositol 4,5-bisphosphate phosphodiesterase gamma-1 isoform X1 [K01116; EC 3.1.4.11]
- FHIT (747260): bis(5'-adenosyl)-triphosphatase isoform X1 [K01522; EC 3.6.1.29]
- CDK4 (452025): cyclin-dependent kinase 4 [K02089; EC 2.7.11.22]
- CDK6 (746968): cyclin-dependent kinase 6 isoform X1 [K02091; EC 2.7.11.22]
- BAD (100615623): bcl2-associated agonist of cell death [K02158]
- BAX (747093): apoptosis regulator BAX isoform X1 [K02159]
- PIK3R2 (455855): phosphatidylinositol 3-kinase regulatory subunit beta [K02649]
- PIK3R3 (456565): phosphatidylinositol 3-kinase regulatory subunit gamma isoform X2 [K02649]
- PIK3R1 (461836): phosphatidylinositol 3-kinase regulatory subunit alpha isoform X2 [K02649]
- PRKCB (453993): protein kinase C beta type isoform X2 [K02677, K19662; EC 2.7.11.13, 2.7.11.13]
- PRKCA (454832): protein kinase C alpha type isoform X2 [K02677; EC 2.7.11.13]
- PRKCG (456276): protein kinase C gamma type [K02677, K19663; EC 2.7.11.13, 2.7.11.13]
- HRAS (466302): GTPase HRas isoform X1 [K02833]
- SOS2 (452897): son of sevenless homolog 2 isoform X1 [K03099]
- SOS1 (459171): son of sevenless homolog 1 isoform X2 [K03099]
- POLK (461803): DNA polymerase kappa isoform X3 [K03511; EC 2.7.7.7]
- EGF (461435): pro-epidermal growth factor isoform X3 [K04357]
- EGFR (463415): epidermal growth factor receptor isoform X2 [K04361; EC 2.7.10.1]
- GRB2 (737245): growth factor receptor-bound protein 2 [K04364]
- BRAF (463781): serine/threonine-protein kinase B-raf isoform X2 [K04365; EC 2.7.11.1]
- RAF1 (460182): RAF proto-oncogene serine/threonine-protein kinase isoform X2 [K04366; EC 2.7.11.1]
- MAP2K1 (450188): dual specificity mitogen-activated protein kinase kinase 1 [K04368; EC 2.7.12.2]
- 100611792: dual specificity mitogen-activated protein kinase kinase 2-like [K04369; EC 2.7.12.2]
- MAP2K2 (456390): dual specificity mitogen-activated protein kinase kinase 2 isoform X1 [K04369; EC 2.7.12.2]
- MAPK3 (454037): mitogen-activated protein kinase 3 isoform X1 [K04371; EC 2.7.11.24]
- MAPK1 (458680): mitogen-activated protein kinase 1 [K04371; EC 2.7.11.24]
- CASP9 (456457): caspase-9 isoform X2 [K04399; EC 3.4.22.62]
- GADD45A (456929): growth arrest and DNA damage-inducible protein GADD45 alpha isoform X2 [K04402]
- GADD45G (464585): growth arrest and DNA damage-inducible protein GADD45 gamma [K04402]
- GADD45B (744311): growth arrest and DNA damage-inducible protein GADD45 beta [K04402]
- STK4 (458275): serine/threonine-protein kinase 4 [K04411]
- TP53 (455214): cellular tumor antigen p53 isoform X2 [K04451]
- AKT3 (100609583): RAC-gamma serine/threonine-protein kinase [K04456; EC 2.7.11.1]
- AKT2 (456035): RAC-beta serine/threonine-protein kinase isoform X4 [K04456; EC 2.7.11.1]
- AKT1 (740898): RAC-alpha serine/threonine-protein kinase isoform X1 [K04456; EC 2.7.11.1]
- CCND1 (747442): G1/S-specific cyclin-D1 [K04503]
- STAT3 (454682): signal transducer and activator of transcription 3 isoform X8 [K04692]
- ERBB2 (454636): receptor tyrosine-protein kinase erbB-2 isoform X1 [K05083; EC 2.7.10.1]
- MET (463671): hepatocyte growth factor receptor precursor [K05099; EC 2.7.10.1]
- ALK (459127): ALK tyrosine kinase receptor isoform X1 [K05119; EC 2.7.10.1]
- RET (100612888): proto-oncogene tyrosine-protein kinase receptor Ret [K05126; EC 2.7.10.1]
- HGF (463503): hepatocyte growth factor isoform X3 [K05460]
- PLCG2 (454268): 1-phosphatidylinositol 4,5-bisphosphate phosphodiesterase gamma-2 isoform X1 [K05859; EC 3.1.4.11]
- 112205915: LOW QUALITY PROTEIN: putative 3-phosphoinositide-dependent protein kinase 2 [K06276; EC 2.7.11.1]
- PDPK1 (467875): 3-phosphoinositide-dependent protein kinase 1 isoform X1 [K06276; EC 2.7.11.1]
- RB1 (452715): retinoblastoma-associated protein isoform X2 [K06618]
- E2F3 (471865): transcription factor E2F3 isoform X1 [K06620]
- CDKN2A (465021): cyclin-dependent kinase inhibitor 2A [K06621]
- CDKN1A (104001067): cyclin-dependent kinase inhibitor 1 isoform X2 [K06625]
- KRAS (473387): GTPase KRas isoform X1 [K07827]
- NRAS (742713): GTPase NRas [K07828]
- RASSF5 (743977): ras association domain-containing protein 5 isoform X3 [K08015]
- RXRA (464834): retinoic acid receptor RXR-alpha isoform X1 [K08524]
- RXRB (462601): retinoic acid receptor RXR-beta isoform X2 [K08525]
- RXRG (457476): retinoic acid receptor RXR-gamma isoform X2 [K08526]
- RARB (745516): retinoic acid receptor beta isoform X2 [K08528]
- TGFA (737080): transforming growth factor, alpha [K08774]
- ARAF (100614256): serine/threonine-protein kinase A-Raf isoform X1 [K08845; EC 2.7.11.1]
- E2F2 (469153): transcription factor E2F2 isoform X2 [K09389]
- FOXO3 (462921): forkhead box protein O3 [K09408]
- RASSF1 (744944): ras association domain-containing protein 1 isoform X1 [K09850]
- DDB2 (451165): DNA damage-binding protein 2 isoform X2 [K10140]
- KIF5B (450390): kinesin-1 heavy chain isoform X2 [K10396; EC 5.6.1.3]
- KIF5A (452019): kinesin heavy chain [K10396; EC 5.6.1.3]
- KIF5C (470557): kinesin heavy chain [K10396; EC 5.6.1.3]
- STAT5A (454681): signal transducer and activator of transcription 5A isoform X1 [K11223]
- STAT5B (454679): signal transducer and activator of transcription 5B isoform X1 [K11224]
- BAK1 (462616): bcl-2 homologous antagonist/killer [K14021]
- EML4 (459180): echinoderm microtubule-associated protein-like 4 [K15420]
- E2F1 (107969994): transcription factor E2F1 [K17454]

Name of this pathway: Non-small cell lung cancer - Pan troglodytes (chimpanzee)
KEGG pathway ptr05223
Class: Human Diseases > Cancer: specific types

Lung cancer is a leading cause of cancer death among men and women in industrialized countries. Non-small-cell lung cancer (NSCLC) accounts for approximately 85% of lung cancer and represents a heterogeneous group of cancers, consisting mainly of squamous cell (SCC), adeno (AC) and large-cell carcinoma. Molecular mechanisms altered in NSCLC include activation of oncogenes, such as K-RAS, EGFR and EML4-ALK, and inactivation of tumorsuppressor genes, such as p53, p16INK4a, RAR-beta, and RASSF1. Point mutations within the K-RAS gene inactivate GTPase activity and the p21-RAS protein continuously transmits growth signals to the nucleus. Mutations or overexpression of EGFR leads to a proliferative advantage. EML4-ALK fusion leads to constitutive ALK activation, which causes cell proliferation, invasion, and inhibition of apoptosis. Inactivating mutation of p53 can lead to more rapid proliferation and reduced apoptosis. The protein encoded by the p16INK4a inhibits formation of CDK-cyclin-D complexes by competitive binding of CDK4 and CDK6. Loss of p16INK4a expression is a common feature of NSCLC. RAR-beta is a nuclear receptor that bears vitamin-A-dependent transcriptional activity. RASSF1A is able to form heterodimers with Nore-1, an RAS effector.Therefore loss of RASSF1A might shift the balance of RAS activity towards a growth-promoting effect.
